One subsystem of IMPORTMODELS (hanpo-GEM), a genome-scale metabolic model of Rhodotorula toruloides: 10 reactions and 13 genes.

1. (R,R)-butanediol dehydrogenase, EC 1.1.1.4
   (R,R)-2,3-butanediol + NAD ⇌ (R)-acetoin + H+ + NADH  (cytoplasm)
   Genes: RHTO_04102
   Note: Included by getModelFromHomology

2. 2-aceto-2-hydroxybutanoate synthase, EC 2.2.1.6
   2-oxobutanoate + H+ + pyruvate → (S)-2-acetyl-2-hydroxybutanoate + CO2  (mitochondrion)
   Genes: (RHTO_03988 and RHTO_03298) or RHTO_03298
   Note: Included by getModelFromHomology

3. acetolactate synthase, EC 2.2.1.6
   H+ + 2 pyruvate → 2-acetyllactic acid + CO2  (mitochondrion)
   Genes: (RHTO_03988 and RHTO_03298) or RHTO_03298
   Note: Included by getModelFromHomology

4. acetyl-CoA C-acetyltransferase, EC 2.3.1.9
   2 acetyl-CoA → acetoacetyl-CoA + CoA  (cytoplasm)
   Genes: RHTO_00476 or RHTO_02048 or RHTO_02848 or RHTO_07118
   Note: Included by getModelFromHomology

5. hydroxymethylglutaryl CoA synthase, EC 2.3.3.10
   acetoacetyl-CoA + acetyl-CoA + H2O → 3-hydroxy-3-methylglutaryl-CoA + CoA + H+  (cytoplasm)
   Genes: RHTO_02305
   Note: Included by getModelFromHomology

6. acetyl-CoA C-acetyltransferase, EC 2.3.1.9
   2 acetyl-CoA → acetoacetyl-CoA + CoA  (mitochondrion)
   Genes: RHTO_00476 or RHTO_02048 or RHTO_02848 or RHTO_07118
   Note: Included by getModelFromHomology

7. hydroxymethylglutaryl CoA synthase, EC 2.3.3.10
   acetoacetyl-CoA + acetyl-CoA + H2O → 3-hydroxy-3-methylglutaryl-CoA + CoA + H+  (mitochondrion)
   Genes: RHTO_02305
   Note: Included by getModelFromHomology

8. 4-aminobutyrate transaminase, EC 2.6.1.19
   2-oxoglutarate + gamma-aminobutyrate → L-glutamate + succinic semialdehyde  (cytoplasm)
   Genes: RHTO_00202
   Note: Included by getModelFromHomology

9. glutamate decarboxylase, EC 4.1.1.15
   H+ + L-glutamate → CO2 + gamma-aminobutyrate  (cytoplasm)
   Genes: RHTO_01440 or RHTO_03701
   Note: Included by getModelFromHomology

10. succinate-semialdehyde dehydrogenase (NADP), EC 1.2.1.16
   H2O + NADP(+) + succinic semialdehyde → 2 H+ + NADPH + succinate  (cytoplasm)
   Genes: RHTO_02062 or RHTO_04425
   Note: Included by getModelFromHomology

Subsystem: Butanoate metabolism